Pathway: Tryptophan metabolism - Mycobacteroides saopaulense
KEGG pathway msao00380
Organism: Mycobacteroides saopaulense (Prokaryotes > Bacteria > Actinomycetota > Mycobacteroides)
Genes are placed on KEGG's reference pathway by orthology. The organism may not use every step.
Class: Metabolism > Amino acid metabolism

Reactions:
- 3-Hydroxyanthranilate => Cinnavalininate. 2 3-Hydroxyanthranilate + 4 Oxygen <=> Cinnavalininate + 2 Superoxide + 2 Hydrogen peroxide + 2 H+ (R02670, EC 1.11.1.21, 1.11.1.6). Catalysed by catalase: katE (MYCSP_10330), MYCSP_07980; catalase-peroxidase: MYCSP_10615.
- Indole-3-acetaldehyde => Indole-3-acetate. Indole-3-acetaldehyde + NAD+ + H2O <=> Indole-3-acetate + NADH + H+ (R02678, EC 1.2.1.3). Catalysed by aldehyde dehydrogenase (NAD+): MYCSP_05380, MYCSP_20905, MYCSP_21480.
- (Indol-3-yl)acetamide => Indole-3-acetate. (Indol-3-yl)acetamide + H2O <=> Indole-3-acetate + Ammonia (R03096, EC 3.5.1.4). Catalysed by amidase: MYCSP_03170, MYCSP_19715, MYCSP_07610, MYCSP_09350.
- 2-Oxoadipate => Glutaryl-CoA. 2-Oxoadipate + CoA + NAD+ <=> Glutaryl-CoA + CO2 + NADH + H+ (R01933, EC 1.2.1.-). Catalysed by dihydrolipoyl dehydrogenase: MYCSP_19305.
- Glutaryl-CoA => Crotonoyl-CoA. Glutaryl-CoA + Electron-transferring flavoprotein <=> Crotonoyl-CoA + Reduced electron-transferring flavoprotein + CO2 (R02488, EC 1.3.8.6). Catalysed by glutaryl-CoA dehydrogenase: MYCSP_21500.
- Crotonoyl-CoA => (S)-3-Hydroxybutanoyl-CoA. (S)-3-Hydroxybutanoyl-CoA <=> Crotonoyl-CoA + H2O (R03026, EC 4.2.1.17). Catalysed by enoyl-CoA hydratase: MYCSP_05220, MYCSP_12185, MYCSP_15495; 3-hydroxyacyl-CoA dehydrogenase / enoyl-CoA hydratase / 3-hydroxybutyryl-CoA epimerase: MYCSP_03540.
- (S)-3-Hydroxybutanoyl-CoA => Acetoacetyl-CoA. (S)-3-Hydroxybutanoyl-CoA + NAD+ <=> Acetoacetyl-CoA + NADH + H+ (R01975, EC 1.1.1.35). Catalysed by 3-hydroxyacyl-CoA dehydrogenase / enoyl-CoA hydratase / 3-hydroxybutyryl-CoA epimerase: MYCSP_03540.
- Acetoacetyl-CoA => Acetyl-CoA. 2 Acetyl-CoA <=> CoA + Acetoacetyl-CoA (R00238, EC 2.3.1.9). Catalysed by acetyl-CoA C-acetyltransferase: MYCSP_06495, MYCSP_17665, MYCSP_02570, MYCSP_02630, MYCSP_05255, MYCSP_19500, MYCSP_20760, MYCSP_03465, MYCSP_03535.
- 5-Hydroxyindoleacetaldehyde => 5-Hydroxyindoleacetate. 5-Hydroxyindoleacetaldehyde + NAD+ + H2O <=> 5-Hydroxyindoleacetate + H+ + NADH (R04903, EC 1.2.1.3). Catalysed by aldehyde dehydrogenase (NAD+): MYCSP_05380, MYCSP_20905, MYCSP_21480.
- Melatonin => 6-Hydroxymelatonin. Melatonin + [Reduced NADPH---hemoprotein reductase] + Oxygen <=> 6-Hydroxymelatonin + [Oxidized NADPH---hemoprotein reductase] + H2O (R03629, EC 1.14.14.1). Catalysed by cytochrome P450 / NADPH-cytochrome P450 reductase: MYCSP_20570.
